Fatty acid biosynthesis in Lactococcus cremoris subsp. cremoris MG1363

Class: Lipid metabolism. Proteins placed by automatic annotation (unreviewed entries).

Member: 3-oxoacyl-[acyl-carrier-protein] reductase (EC 1.1.1.100). Genes: fabG1 (llmg_1784, A2RM29)
  a (3R)-hydroxyacyl-[ACP] + NADP(+) = a 3-oxoacyl-[ACP] + NADPH + H(+) [RHEA:17397]
Member: beta-ketoacyl-[acyl-carrier-protein] synthase I (EC 2.3.1.41); beta-ketoacyl-[acyl-carrier-protein] synthase II (EC 2.3.1.179). Genes: fabF (llmg_1783, A2RM28)
  a fatty acyl-[ACP] + malonyl-[ACP] + H(+) = a 3-oxoacyl-[ACP] + holo-[ACP] + CO2 [RHEA:22836]
  (9Z)-hexadecenoyl-[ACP] + malonyl-[ACP] + H(+) = 3-oxo-(11Z)-octadecenoyl-[ACP] + holo-[ACP] + CO2 [RHEA:55040]
Other members. Genes: accB (llmg_1782, A2RM27)
